Protoheme biosynthesis in Bacillus fungorum

Class: Porphyrin-containing compound metabolism. Proteins placed by automatic annotation (unreviewed entries).

Member: coproporphyrinogen III oxidase (coproporphyrin-forming) (EC 1.3.3.15). Genes: CO726_27530 (A0A2G6Q602), CO726_27955 (A0A2G6Q607)
  coproporphyrinogen III + 3 O2 = coproporphyrin III + 3 H2O2 [RHEA:43436]
Member: coproporphyrin ferrochelatase (EC 4.99.1.9). Genes: hemH (CO726_27525, A0A2G6Q5Z5)
  Fe-coproporphyrin III + 2 H(+) = coproporphyrin III + Fe(2+) [RHEA:49572]
